Gut microbiome atlas model msp_1527: Benzoate degradation
Organism: unclassified Lachnospiraceae (metagenomic species pangenome msp_1527)
7 reactions.
The model file names no subsystems; reactions are grouped by the subsystem or pathway that their identifiers have in BiGG, VMH, KEGG or MetaCyc, so a group may be only a fragment of its pathway.

1. 4-hydroxybenzoate,NADH:oxygen oxidoreductase (3-hydroxylating) (rxn00962), EC 1.14.13.2, 1.14.13.33
   NADPH + O2 + H+ + 4-Hydroxybenzoate -> H2O + NADP + Protocatechuate  (cytosol)

2. Protocatechuate:oxygen 3,4-oxidoreductase (decyclizing) (rxn01192), EC 1.13.11.3
   O2 + Protocatechuate -> 2 H+ + 3-Carboxy-cis,cis-muconate  (cytosol)

3. 2-Carboxy-2,5-dihydro-5-oxofuran-2-acetate lyase (decyclizing) (rxn02369), EC 5.5.1.2
   4-Carboxymuconolactone <-> H+ + 3-Carboxy-cis,cis-muconate  (cytosol)

4. 2-hydroxymuconic semi-aldehyde (rxn01896), EC 3.7.1.9
   H2O + 2-Hydroxymuconic semialdehyde -> Formate + H+ + Oxopent-4-enoate  (cytosol)

5. 4-Carboxymuconolactone carboxy-lyase (rxn02483), EC 4.1.1.44
   H+ + 4-Carboxymuconolactone <-> CO2 + 3-oxoadipate-enol-lactone  (cytosol)

6. 4-Carboxymethylbut-3-en-4-olide enol-lactonohydrolase (rxn02144), EC 3.1.1.24
   H2O + 3-oxoadipate-enol-lactone -> H+ + 3-Oxoadipate  (cytosol)

7. Succinyl-CoA:3-oxoadipate CoA-transferase (rxn02143), EC 2.8.3.6
   Succinyl-CoA + 3-Oxoadipate <-> Succinate + 3-Oxoadipyl-CoA  (cytosol)